One subsystem of AGORA2 Yersinia kristensenii Y231, a genome-scale metabolic model of Yersinia kristensenii Y231, version 2.01: 8 reactions and 12 genes.

- L-3-Cyanoalanine + L-glutamate + H+ <-> gamma-Glutamyl-beta-cyanoalanine + H2O in the cytosol. (5-Glutamyl)-peptide:amino-acid 5-glutamyltransferase (EC 2.3.2.2), encoded by Yersinia_kristensenii_Y231__.RAST.CDS.3753.
- L-3-Cyanoalanine + L-glutamate + 2 H+ -> gamma-Glutamyl-3-aminopropiononitrile + CO2 + H2O in the cytosol. (5-Glutamyl)-peptide:amino-acid 5-glutamyltransferase (EC 2.3.2.2), encoded by Yersinia_kristensenii_Y231__.RAST.CDS.3753.
- L-cysteinylglycine + H2O -> L-cysteine + Glycine in the cytosol. Alanyl Aminopeptidase (Cys-Gly) (EC 3.4.11.1, 3.4.11.2, 3.4.11.23, 3.4.13.-, 3.4.13.18), encoded by (Yersinia_kristensenii_Y231__.RAST.CDS.3334 or Yersinia_kristensenii_Y231__.RAST.CDS.3619) or Yersinia_kristensenii_Y231__.RAST.CDS.2002 or Yersinia_kristensenii_Y231__.RAST.CDS.738 or Yersinia_kristensenii_Y231__.RAST.CDS.4242 or Yersinia_kristensenii_Y231__.RAST.CDS.3697 or Yersinia_kristensenii_Y231__.RAST.CDS.1515.
- ATP + L-cysteine + L-glutamate -> ADP + gamma-L-Glutamyl-L-cysteine + H+ + phosphate in the cytosol. Gamma-Glutamylcysteine Synthetase (EC 6.3.2.2), encoded by Yersinia_kristensenii_Y231__.RAST.CDS.1679.
- ATP + gamma-L-Glutamyl-L-cysteine + Glycine -> ADP + Reduced glutathione + H+ + phosphate in the cytosol. Glutathione Synthetase (EC 6.3.2.3), encoded by Yersinia_kristensenii_Y231__.RAST.CDS.3471.
- 2 Reduced glutathione + Hydrogen peroxide -> Oxidized glutathione + 2 H2O in the cytosol. Glutathione Peroxidase (EC 1.11.1.9), encoded by Yersinia_kristensenii_Y231__.RAST.CDS.284.
- 2 Reduced glutathione + NADP+ <-> Oxidized glutathione + H+ + NADPH in the cytosol. glutathione disulfide reductase (EC 1.8.1.7), encoded by Yersinia_kristensenii_Y231__.RAST.CDS.2466.
- L-cysteinylglycine + L-glutamate -> Reduced glutathione + H2O in the cytosol. Gamma-glutamyltransferase (EC 2.3.2.2), encoded by Yersinia_kristensenii_Y231__.RAST.CDS.3753.

Genes: Yersinia_kristensenii_Y231__.RAST.CDS.3753, Yersinia_kristensenii_Y231__.RAST.CDS.3334, Yersinia_kristensenii_Y231__.RAST.CDS.3619, Yersinia_kristensenii_Y231__.RAST.CDS.2002, Yersinia_kristensenii_Y231__.RAST.CDS.738, Yersinia_kristensenii_Y231__.RAST.CDS.4242, Yersinia_kristensenii_Y231__.RAST.CDS.3697, Yersinia_kristensenii_Y231__.RAST.CDS.1515, Yersinia_kristensenii_Y231__.RAST.CDS.1679, Yersinia_kristensenii_Y231__.RAST.CDS.284, Yersinia_kristensenii_Y231__.RAST.CDS.2466, Yersinia_kristensenii_Y231__.RAST.CDS.3471

Subsystem: Glutathione metabolism